One subsystem of EMBL GEMs Kangiella geojedonensis YCS 5, a genome-scale metabolic model of Kangiella geojedonensis YCS 5: 13 reactions and 14 genes.
The model file names no subsystems; reactions are grouped by the subsystem or pathway that their identifiers have in BiGG, VMH, KEGG or MetaCyc, so a group may be only a fragment of its pathway.

reaction | equation | compartment | EC | gene rule | PMID
Aspartate kinase | L-Aspartate + ATP <=> 4-Phospho-L-aspartate + ADP | cytosol | 2.7.2.4 | WP_046561342.1 or WP_046561528.1 or WP_046561788.1 | -
Aspartate-semialdehyde dehydrogenase | L-Aspartate 4-semialdehyde + NADP+ + Phosphate <=> 4-Phospho-L-aspartate + H+ + NADPH | cytosol | 1.2.1.11 | WP_046561052.1 | -
L-allo-threonine dehydrogenase | L-Allo-threonine + NADP+ <=> L-2-Amino-3-oxobutanoate + H+ + NADPH | cytosol | 1.1.1.381 | WP_046560380.1 | -
Homoserine dehydrogenase (NADPH) | L-Homoserine + NADP+ <=> L-Aspartate 4-semialdehyde + H+ + NADPH | cytosol | 1.1.1.3 | WP_046561342.1 or WP_046561788.1 | -
Dihydrodipicolinate synthase | L-Aspartate 4-semialdehyde + Pyruvate => 2,3-Dihydrodipicolinate + H+ + 2 H2O | cytosol | - | WP_046561352.1 | -
Dihydrodipicolinate reductase (NADPH) | 2,3-Dihydrodipicolinate + H+ + NADPH => NADP+ + 2,3,4,5-Tetrahydrodipicolinate | cytosol | 1.3.1.26 | WP_046560405.1 | -
Tetrahydrodipicolinate succinylase | H2O + Succinyl-CoA + 2,3,4,5-Tetrahydrodipicolinate => CoA + N-Succinyl-2-L-amino-6-oxoheptanedioate | cytosol | 2.3.1.117 | WP_046561612.1 | -
Succinyldiaminopimelate transaminase | 2-Oxoglutarate + N-Succinyl-LL-2,6-diaminoheptanedioate <=> L-Glutamate + N-Succinyl-2-L-amino-6-oxoheptanedioate | cytosol | 2.6.1.17 | WP_046560787.1 | -
Homoserine kinase | ATP + L-Homoserine => ADP + H+ + O-Phospho-L-homoserine | cytosol | 2.7.1.39 | WP_046561789.1 | -
Threonine synthase | H2O + O-Phospho-L-homoserine => Phosphate + L-Threonine | cytosol | 4.2.3.1 | WP_046561790.1 | -
Succinyl-diaminopimelate desuccinylase | H2O + N-Succinyl-LL-2,6-diaminoheptanedioate => LL-2,6-Diaminoheptanedioate + Succinate | cytosol | 3.5.1.18 | WP_046561614.1 | -
Diaminopimelate epimerase | LL-2,6-Diaminoheptanedioate <=> Meso-2,6-Diaminoheptanedioate | cytosol | 5.1.1.7 | WP_046560309.1 | -
Diaminopimelate decarboxylase | Meso-2,6-Diaminoheptanedioate + H+ => CO2 + L-Lysine | cytosol | 4.1.1.20 | WP_046560288.1 | -

Genes: WP_046561052.1, WP_046561342.1, WP_046561528.1, WP_046561788.1, WP_046560380.1, WP_046560288.1, WP_046560309.1, WP_046560405.1, WP_046561352.1, WP_046561789.1, WP_046561614.1, WP_046560787.1, WP_046561612.1, WP_046561790.1

Subsystem: Threonine and Lysine Metabolism